Organism: Penicillium arizonense. Proteins placed by automatic annotation (unreviewed entries).

Sub-pathway: prephenate from chorismate
Step 1 of 1: chorismate mutase (EC 5.4.99.5). Genes: PENARI_c008G02124 (A0A1F5LJM7)
  chorismate = prephenate [RHEA:13897]

Pathway: prephenate biosynthesis (metabolic intermediate biosynthesis) in Penicillium arizonense.
